Glycerolipid metabolism - Lutra lutra (Eurasian river otter)
KEGG pathway llv00561
Organism: Lutra lutra (Eurasian river otter) (Eukaryotes > Animals > Mammals > Carnivora)
Projected from a reference pathway through KEGG orthologs, so not all of it need apply to this organism.
Class: Metabolism > Lipid metabolism

Triacylglycerol biosynthesis (module M00089, complete in this genome):
1) sn-Glycerol 3-phosphate => 1-Acyl-sn-glycerol 3-phosphate. sn-Glycerol 3-phosphate + Acyl-CoA <=> 1-Acyl-sn-glycerol 3-phosphate + CoA (R00851, EC 2.3.1.15). Catalysed by glycerol-3-phosphate O-acyltransferase 1/2: GPAM (125084588), GPAT2 (125109460); glycerol-3-phosphate O-acyltransferase 3/4: GPAT4 (125092789), GPAT3 (125093939).
2) 1-Acyl-sn-glycerol 3-phosphate => Phosphatidate. Phosphatidate + CoA <=> 1-Acyl-sn-glycerol 3-phosphate + Acyl-CoA (R02241, EC 2.3.1.51). Catalysed by lysophosphatidate acyltransferase: AGPAT2 (125082923), AGPAT1 (125102191); lysocardiolipin and lysophospholipid acyltransferase: LCLAT1 (125108730); lysophospholipid acyltransferase 1/2: MBOAT1 (125102342), MBOAT2 (125108973); lysophosphatidic acid acyltransferase / lysophosphatidylinositol acyltransferase: AGPAT3 (125093534), AGPAT4 (125102412); lysophosphatidiate acyltransferase: AGPAT5 (125090772).
3) Phosphatidate => 1,2-Diacyl-sn-glycerol. Phosphatidate + H2O <=> 1,2-Diacyl-sn-glycerol + Orthophosphate (R02239, EC 3.1.3.4). Catalysed by phospholipid phosphatase: PLPP2 (125087640), PLPP3 (125097861), PLPP1 (125099883); phosphatidate phosphatase LPIN: LPIN2 (125081683), LPIN1 (125108234), LPIN3 (125109929); diacylglycerol diphosphate phosphatase / phosphatidate phosphatase: PLPP4 (125085053), PLPP5 (125092756).
4) 1,2-Diacyl-sn-glycerol => Triacylglycerol. Triacylglycerol + CoA <=> 1,2-Diacyl-sn-glycerol + Acyl-CoA (R02251, EC 2.3.1.20). Catalysed by diacylglycerol O-acyltransferase 1: DGAT1 (125097457); diacylglycerol O-acyltransferase 2: DGAT2 (125079109); 2-acylglycerol O-acyltransferase 3: MOGAT3 (125091175).

Acylglycerol degradation (module M00098, complete in this genome):
1) Triacylglycerol => 1,2-Diacyl-sn-glycerol. Triacylglycerol + H2O <=> 1,2-Diacyl-sn-glycerol + Fatty acid (R02250, EC 3.1.1.3). Catalysed by bile salt-stimulated lipase: CEL (125083434); patatin-like phospholipase domain-containing protein 3: PNPLA3 (125106350); pancreatic triacylglycerol lipase: PNLIP (125085267); pancreatic lipase-related protein 1: PNLIPRP1 (125085165); pancreatic lipase-related protein 2: 125085164; pancreatic lipase-related protein 3: PNLIPRP3 (125085153); gastric triacylglycerol lipase: LIPF (125084987); patatin-like phospholipase domain-containing protein 2: PNPLA2 (125078242); hepatic triacylglycerol lipase: LIPC (125105202); endothelial lipase: LIPG (125082480).
2) 1,2-Diacyl-sn-glycerol => 1-Acylglycerol. 1,2-Diacyl-sn-glycerol + H2O <=> 1-Acylglycerol + Fatty acid (R02687, EC 3.1.1.3). Catalysed by bile salt-stimulated lipase: CEL; patatin-like phospholipase domain-containing protein 3: PNPLA3; pancreatic triacylglycerol lipase: PNLIP; pancreatic lipase-related protein 1: PNLIPRP1; pancreatic lipase-related protein 2: 125085164; pancreatic lipase-related protein 3: PNLIPRP3; gastric triacylglycerol lipase: LIPF; patatin-like phospholipase domain-containing protein 2: PNPLA2; hepatic triacylglycerol lipase: LIPC; endothelial lipase: LIPG.
3) 1-Acylglycerol => Glycerol. 1-Acylglycerol + H2O <=> Glycerol + Fatty acid (R01351, EC 3.1.1.23). Catalysed by acylglycerol lipase: MGLL (125107745); abhydrolase domain-containing protein 16A: ABHD16A (125102927).

Further reactions:
  Glycerol => sn-Glycerol 3-phosphate. ATP + Glycerol <=> ADP + sn-Glycerol 3-phosphate (R00847, EC 2.7.1.30). Catalysed by glycerol kinase: GK (125091735), GK2 (125094412), 125095877.
  1-Acylglycerol => 1-Acyl-sn-glycerol 3-phosphate. ATP + 1-Acylglycerol <=> ADP + 1-Acyl-sn-glycerol 3-phosphate (R02757, EC 2.7.1.94). Catalysed by acylglycerol kinase: AGK (125081444).
  1-Acylglycerol => 1,2-Diacyl-sn-glycerol. Acyl-CoA + 1-Acylglycerol <=> CoA + 1,2-Diacyl-sn-glycerol (R03755, EC 2.3.1.22). Catalysed by 2-acylglycerol O-acyltransferase 3: MOGAT3; 2-acylglycerol O-acyltransferase 2: MOGAT2 (125080007); 2-acylglycerol O-acyltransferase 1: MOGAT1 (125095202); DGAT1/2-independent enzyme synthesizing storage lipids: TMEM68 (125097104).
  1,2-Diacyl-sn-glycerol => Phosphatidate. ATP + 1,2-Diacyl-sn-glycerol <=> ADP + Phosphatidate (R02240, EC 2.7.1.107). Catalysed by diacylglycerol kinase (ATP): DGKZ (125078316), DGKI (125081143), DGKB (125081149), DGKE (125086615), DGKK (125091497), DGKQ (125093442), DGKH (125094639), DGKD (125095231), DGKG (125101820), DGKA (125106525).
  Digalactosyl-diacylglycerol => 1,2-Diacyl-3-beta-D-galactosyl-sn-glycerol. Digalactosyl-diacylglycerol + H2O <=> 1,2-Diacyl-3-beta-D-galactosyl-sn-glycerol + D-Galactose (R04470, EC 3.2.1.22). Catalysed by alpha-galactosidase: GLA (125091608).
  Triacylglycerol => Fatty acid + 1,2-Diacyl-sn-glycerol. Glycerol + Fatty acid <=> Triacylglycerol (R01350, EC 3.1.1.34). Catalysed by lipoprotein lipase: LPL (125092832).
  1-Acylglycerol => 1,2-Diacyl-sn-glycerol. 2,3-Dehydroacyl-CoA + 1-Acylglycerol <=> CoA + 1,2-Diacyl-sn-glycerol (R03756, EC 2.3.1.22). Catalysed by 2-acylglycerol O-acyltransferase 3: MOGAT3; 2-acylglycerol O-acyltransferase 2: MOGAT2; 2-acylglycerol O-acyltransferase 1: MOGAT1; DGAT1/2-independent enzyme synthesizing storage lipids: TMEM68.
  Glycerone => Glycerone phosphate. ATP + Glycerone <=> ADP + Glycerone phosphate (R01011, EC 2.7.1.29). Catalysed by triose/dihydroxyacetone kinase / FAD-AMP lyase (cyclizing): TKFC (125080047).
  Glycerol <=> D-Glyceraldehyde. Glycerol + NAD+ <=> D-Glyceraldehyde + NADH + H+ (R01036, EC 1.1.1.21). Catalysed by aldehyde reductase: AKR1B1 (125081027).
  D-Glyceraldehyde <=> D-Glycerate. D-Glyceraldehyde + NAD+ + H2O <=> D-Glycerate + NADH + H+ (R01752, EC 1.2.1.3). Catalysed by aldehyde dehydrogenase (NAD+): ALDH2 (125082575), ALDH1B1 (125084014), 125084045, ALDH3A2 (125086830), 125088409, ALDH16A1 (125089050); aldehyde dehydrogenase family 9 member A1: ALDH9A1 (125086052); aldehyde dehydrogenase family 7 member A1: ALDH7A1 (125100356).
  D-Glycerate => 2-Phospho-D-glycerate. D-Glycerate + ATP <=> 2-Phospho-D-glycerate + ADP (R08572, EC 2.7.1.165). Catalysed by glycerate 2-kinase: GLYCTK (125079114).
  Glycerol <=> D-Glyceraldehyde. Glycerol + NADP+ <=> D-Glyceraldehyde + NADPH + H+ (R01041, EC 1.1.1.2, 1.1.1.21). Catalysed by alcohol dehydrogenase (NADP+): AKR1A1 (125098752); aldehyde reductase: AKR1B1.

Modules complete in this genome:
  Acylglycerol degradation (M00098)
  Triacylglycerol biosynthesis (M00089)
